Adenosylcobalamin biosynthesis in Brumimicrobium glaciale

Class: Cofactor biosynthesis. Proteins placed by automatic annotation (unreviewed entries).

Sub-pathway: adenosylcobalamin from cob(II)yrinate a,c-diamide
Step 2 of 7: corrinoid adenosyltransferase (EC 2.5.1.17). Genes: ERX46_14940 (A0A4Q4KHG5)
  2 cob(II)alamin + reduced [electron-transfer flavoprotein] + 2 ATP = 2 adenosylcob(III)alamin + 2 triphosphate + oxidized [electron-transfer flavoprotein] + 3 H(+) [RHEA:28671]
  2 cob(II)yrinate a,c diamide + reduced [electron-transfer flavoprotein] + 2 ATP = 2 adenosylcob(III)yrinate a,c-diamide + 2 triphosphate + oxidized [electron-transfer flavoprotein] + 3 H(+) [RHEA:11528]
